Organism: Musa acuminata
Source: MapMan bin assignment (PLAZA 5.0)

Genes assigned to this bin (25):
Ma08_g21120, Ma03_g09810, Ma04_g08530, Ma04_g19650, Ma06_g34440, Ma10_g14590, Ma05_g13880, Ma10_g05210, Ma10_g27910, Ma03_g03290, Ma04_g37650, Ma11_g22080, Ma09_g17410, Ma09_g04540, Ma04_g15710, Ma04_g15180, Ma05_g31850, Ma02_g17190, Ma02_g21830, Ma10_g21790, Ma06_g02720, Ma07_g09130, Ma08_g15570, Ma04_g10610, Ma08_g21980

MapMan bin: Phytohormone action > abscisic acid > perception and signalling > receptor activities > cytoplasm-localized receptor complex > receptor component PYL/RCAR
Identifier: 11.1.2.1.1.1
Parent bin: Phytohormone action > abscisic acid > perception and signalling > receptor activities > cytoplasm-localized receptor complex
